Regulon: Lus10016092.g targets
Species: Linum usitatissimum
Database: PlantRegMap
Method: promoter scan with the factor's binding motif, no further support

Genes with the motif in their promoter (581):
Lus10000066.g, Lus10000077.g, Lus10000337.g, Lus10000377.g, Lus10000595.g, Lus10000640.g, Lus10000722.g, Lus10000723.g, Lus10000803.g, Lus10000930.g, Lus10001040.g, Lus10001078.g, Lus10001226.g, Lus10001315.g, Lus10001345.g, Lus10001511.g, Lus10001560.g, Lus10001577.g, Lus10001707.g, Lus10001718.g, Lus10001785.g, Lus10001824.g, Lus10002006.g, Lus10002021.g, Lus10002117.g,
Lus10002168.g, Lus10002178.g, Lus10002252.g, Lus10002312.g, Lus10002388.g, Lus10002675.g, Lus10002676.g, Lus10002677.g, Lus10002723.g, Lus10002733.g, Lus10002784.g, Lus10002789.g, Lus10002793.g, Lus10002940.g, Lus10002946.g, Lus10002947.g, Lus10002948.g, Lus10002958.g, Lus10002967.g, Lus10003019.g, Lus10003088.g, Lus10003096.g, Lus10003235.g, Lus10003268.g, Lus10003283.g,
Lus10003349.g, Lus10003400.g, Lus10003489.g, Lus10003497.g, Lus10003526.g, Lus10003648.g, Lus10003878.g, Lus10003880.g, Lus10003932.g, Lus10003961.g, Lus10003977.g, Lus10004152.g, Lus10004331.g, Lus10004376.g, Lus10004490.g, Lus10004522.g, Lus10004543.g, Lus10004556.g, Lus10004604.g, Lus10004643.g, Lus10004649.g, Lus10004839.g, Lus10004889.g, Lus10004941.g, Lus10005014.g,
Lus10005060.g, Lus10005085.g, Lus10005134.g, Lus10005155.g, Lus10005213.g, Lus10005258.g, Lus10005271.g, Lus10005430.g, Lus10005454.g, Lus10005461.g, Lus10005633.g, Lus10005697.g, Lus10005721.g, Lus10005745.g, Lus10005767.g, Lus10005915.g, Lus10005968.g, Lus10005990.g, Lus10006110.g, Lus10006257.g, Lus10006329.g, Lus10006360.g, Lus10006394.g, Lus10006395.g, Lus10006429.g,
Lus10006456.g, Lus10006626.g, Lus10006719.g, Lus10006959.g, Lus10007228.g, Lus10007259.g, Lus10007351.g, Lus10007409.g, Lus10007487.g, Lus10007491.g, Lus10007499.g, Lus10007547.g, Lus10007577.g, Lus10007679.g, Lus10007686.g, Lus10007721.g, Lus10008125.g, Lus10008294.g, Lus10008519.g, Lus10008646.g, Lus10008647.g, Lus10008715.g, Lus10008773.g, Lus10008904.g, Lus10008996.g,
Lus10009141.g, Lus10009194.g, Lus10009291.g, Lus10009292.g, Lus10009343.g, Lus10009691.g, Lus10009832.g, Lus10009918.g, Lus10009966.g, Lus10009985.g, Lus10010005.g, Lus10010070.g, Lus10010124.g, Lus10010235.g, Lus10010267.g, Lus10010404.g, Lus10010518.g, Lus10010562.g, Lus10010598.g, Lus10010605.g, Lus10010745.g, Lus10010779.g, Lus10010999.g, Lus10011027.g, Lus10011049.g,
Lus10011167.g, Lus10011350.g, Lus10011356.g, Lus10011454.g, Lus10011544.g, Lus10011581.g, Lus10011636.g, Lus10011690.g, Lus10011713.g, Lus10011822.g, Lus10011840.g, Lus10011847.g, Lus10011873.g, Lus10012005.g, Lus10012071.g, Lus10012076.g, Lus10012235.g, Lus10012297.g, Lus10012315.g, Lus10012523.g, Lus10012951.g, Lus10013083.g, Lus10013211.g, Lus10013293.g, Lus10013294.g,
Lus10013451.g, Lus10013499.g, Lus10013517.g, Lus10013585.g, Lus10013649.g, Lus10013659.g, Lus10013724.g, Lus10013754.g, Lus10013787.g, Lus10013828.g, Lus10014147.g, Lus10014191.g, Lus10014336.g, Lus10014448.g, Lus10014482.g, Lus10014500.g, Lus10014563.g, Lus10014564.g, Lus10014568.g, Lus10014628.g, Lus10014692.g, Lus10014717.g, Lus10014759.g, Lus10014851.g, Lus10014893.g,
Lus10014927.g, Lus10014935.g, Lus10014937.g, Lus10014944.g, Lus10015023.g, Lus10015491.g, Lus10015496.g, Lus10015531.g, Lus10015558.g, Lus10015674.g, Lus10015772.g, Lus10015852.g, Lus10015859.g, Lus10015994.g, Lus10015998.g, Lus10016110.g, Lus10016265.g, Lus10016272.g, Lus10016385.g, Lus10016468.g, Lus10016486.g, Lus10016624.g, Lus10016653.g, Lus10016654.g, Lus10016697.g,
Lus10016706.g, Lus10016733.g, Lus10016751.g, Lus10016801.g, Lus10016803.g, Lus10016845.g, Lus10016891.g, Lus10016917.g, Lus10017079.g, Lus10017089.g, Lus10017123.g, Lus10017141.g, Lus10017277.g, Lus10017373.g, Lus10017413.g, Lus10017472.g, Lus10017534.g, Lus10017730.g, Lus10017751.g, Lus10017980.g, Lus10018045.g, Lus10018262.g, Lus10018313.g, Lus10018330.g, Lus10018352.g,
Lus10018503.g, Lus10018581.g, Lus10018623.g, Lus10018699.g, Lus10018908.g, Lus10018921.g, Lus10019020.g, Lus10019053.g, Lus10019093.g, Lus10019243.g, Lus10019339.g, Lus10019486.g, Lus10019501.g, Lus10019574.g, Lus10019585.g, Lus10019695.g, Lus10019946.g, Lus10019957.g, Lus10019988.g, Lus10020003.g, Lus10020192.g, Lus10020226.g, Lus10020242.g, Lus10020329.g, Lus10020492.g,
Lus10020522.g, Lus10020536.g, Lus10020594.g, Lus10020793.g, Lus10020862.g, Lus10020919.g, Lus10020940.g, Lus10021188.g, Lus10021262.g, Lus10021292.g, Lus10021440.g, Lus10021452.g, Lus10021472.g, Lus10021473.g, Lus10021516.g, Lus10021521.g, Lus10021549.g, Lus10021581.g, Lus10021685.g, Lus10021905.g, Lus10021933.g, Lus10022131.g, Lus10022143.g, Lus10022176.g, Lus10022219.g,
Lus10022288.g, Lus10022390.g, Lus10022397.g, Lus10022425.g, Lus10022428.g, Lus10022431.g, Lus10022497.g, Lus10022499.g, Lus10022525.g, Lus10022569.g, Lus10022617.g, Lus10022742.g, Lus10022766.g, Lus10022775.g, Lus10022806.g, Lus10022873.g, Lus10023122.g, Lus10023310.g, Lus10023385.g, Lus10023386.g, Lus10023466.g, Lus10023467.g, Lus10023468.g, Lus10023498.g, Lus10023543.g,
Lus10023559.g, Lus10023891.g, Lus10023924.g, Lus10023956.g, Lus10024194.g, Lus10024217.g, Lus10024230.g, Lus10024583.g, Lus10024605.g, Lus10024871.g, Lus10024953.g, Lus10025014.g, Lus10025140.g, Lus10025171.g, Lus10025224.g, Lus10025287.g, Lus10025315.g, Lus10025384.g, Lus10025418.g, Lus10025419.g, Lus10025470.g, Lus10025478.g, Lus10025665.g, Lus10025669.g, Lus10025670.g,
Lus10025712.g, Lus10025925.g, Lus10026045.g, Lus10026254.g, Lus10026270.g, Lus10026408.g, Lus10026435.g, Lus10026541.g, Lus10026663.g, Lus10026669.g, Lus10026745.g, Lus10026774.g, Lus10026781.g, Lus10026808.g, Lus10027108.g, Lus10027123.g, Lus10027169.g, Lus10027312.g, Lus10027427.g, Lus10027450.g, Lus10027654.g, Lus10027831.g, Lus10027892.g, Lus10028109.g, Lus10028213.g,
Lus10028257.g, Lus10028265.g, Lus10028320.g, Lus10028373.g, Lus10028404.g, Lus10028439.g, Lus10028474.g, Lus10028564.g, Lus10028610.g, Lus10028622.g, Lus10028716.g, Lus10028809.g, Lus10028883.g, Lus10028976.g, Lus10029370.g, Lus10029449.g, Lus10029450.g, Lus10029734.g, Lus10029745.g, Lus10029756.g, Lus10029784.g, Lus10030045.g, Lus10030060.g, Lus10030108.g, Lus10030117.g,
Lus10030127.g, Lus10030156.g, Lus10030184.g, Lus10030194.g, Lus10030195.g, Lus10030239.g, Lus10030393.g, Lus10030510.g, Lus10030514.g, Lus10030596.g, Lus10030640.g, Lus10030702.g, Lus10030729.g, Lus10030893.g, Lus10030940.g, Lus10031313.g, Lus10031344.g, Lus10031448.g, Lus10031595.g, Lus10031611.g, Lus10031733.g, Lus10031844.g, Lus10031881.g, Lus10031918.g, Lus10031919.g,
Lus10031947.g, Lus10031955.g, Lus10032004.g, Lus10032122.g, Lus10032123.g, Lus10032218.g, Lus10032245.g, Lus10032363.g, Lus10032392.g, Lus10032413.g, Lus10032473.g, Lus10032521.g, Lus10032530.g, Lus10032594.g, Lus10032682.g, Lus10032784.g, Lus10032818.g, Lus10032897.g, Lus10032949.g, Lus10033072.g, Lus10033116.g, Lus10033121.g, Lus10033133.g, Lus10033263.g, Lus10033624.g,
Lus10033699.g, Lus10033702.g, Lus10033704.g, Lus10033733.g, Lus10033865.g, Lus10034321.g, Lus10034328.g, Lus10034366.g, Lus10034515.g, Lus10034521.g, Lus10034607.g, Lus10034619.g, Lus10034746.g, Lus10034973.g, Lus10035082.g, Lus10035083.g, Lus10035092.g, Lus10035099.g, Lus10035160.g, Lus10035161.g, Lus10035282.g, Lus10035311.g, Lus10035378.g, Lus10035463.g, Lus10035465.g,
Lus10035579.g, Lus10035580.g, Lus10035615.g, Lus10035955.g, Lus10035993.g, Lus10036002.g, Lus10036031.g, Lus10036037.g, Lus10036072.g, Lus10036096.g, Lus10036116.g, Lus10036121.g, Lus10036185.g, Lus10036211.g, Lus10036299.g, Lus10036377.g, Lus10036393.g, Lus10036653.g, Lus10036735.g, Lus10036882.g, Lus10037196.g, Lus10037327.g, Lus10037382.g, Lus10037538.g, Lus10037795.g,
Lus10037813.g, Lus10037838.g, Lus10037845.g, Lus10037963.g, Lus10038005.g, Lus10038024.g, Lus10038044.g, Lus10038139.g, Lus10038325.g, Lus10038422.g, Lus10038426.g, Lus10038447.g, Lus10038532.g, Lus10038676.g, Lus10038709.g, Lus10038742.g, Lus10039116.g, Lus10039145.g, Lus10039150.g, Lus10039185.g, Lus10039384.g, Lus10039385.g, Lus10039523.g, Lus10039566.g, Lus10039648.g,
Lus10039715.g, Lus10039812.g, Lus10039857.g, Lus10039895.g, Lus10039959.g, Lus10039985.g, Lus10040137.g, Lus10040353.g, Lus10040379.g, Lus10040427.g, Lus10040457.g, Lus10040539.g, Lus10040587.g, Lus10040592.g, Lus10040795.g, Lus10040835.g, Lus10040888.g, Lus10040977.g, Lus10041003.g, Lus10041005.g, Lus10041080.g, Lus10041152.g, Lus10041220.g, Lus10041228.g, Lus10041491.g,
Lus10041555.g, Lus10041568.g, Lus10041573.g, Lus10041645.g, Lus10041646.g, Lus10041702.g, Lus10041707.g, Lus10041809.g, Lus10041823.g, Lus10041857.g, Lus10041972.g, Lus10042023.g, Lus10042066.g, Lus10042173.g, Lus10042188.g, Lus10042373.g, Lus10042401.g, Lus10042406.g, Lus10042415.g, Lus10042428.g, Lus10042677.g, Lus10042735.g, Lus10042775.g, Lus10042917.g, Lus10043021.g,
Lus10043076.g, Lus10043100.g, Lus10043155.g, Lus10043187.g, Lus10043209.g, Lus10043349.g
